One subsystem of EMBL GEMs Corynebacterium lubricantis DSM 45231, a genome-scale metabolic model of Corynebacterium lubricantis DSM 45231: 13 reactions and 12 genes.
The model file names no subsystems; reactions are grouped by the subsystem or pathway that their identifiers have in BiGG, VMH, KEGG or MetaCyc, so a group may be only a fragment of its pathway.

reaction | equation | compartment | EC | gene rule | PMID
Folate reductase | NADPH + Folate -> 7,8-Dihydrofolate + NADP+ | cytosol | 1.5.1.3 | WP_018297599.1 | -
Glycolaldehyde dehydrogenase | Glycolaldehyde + H2O + NAD+ -> Glycolate + 2 H+ + NADH | cytosol | 1.2.1.21 | WP_018296244.1 or WP_018296266.1 | -
Glycine Cleavage System | Glycine + NAD+ + 5,6,7,8-Tetrahydrofolate -> CO2 + 5,10-Methylenetetrahydrofolate + NADH + Ammonium | cytosol | 2.1.2.10 | WP_018297125.1 | -
Methylenetetrahydrofolate dehydrogenase (NADP) | 5,10-Methylenetetrahydrofolate + NADP+ <-> 5,10-Methenyltetrahydrofolate + NADPH | cytosol | 1.5.1.5 | WP_018297679.1 | -
Methenyltetrahydrofolate cyclohydrolase | H2O + 5,10-Methenyltetrahydrofolate <-> 10-Formyltetrahydrofolate + H+ | cytosol | 3.5.4.9 | WP_018295509.1 or WP_018297679.1 | -
Tetrahydrofolate aminomethyltransferase | H2O + 5,10-Methenyltetrahydrofolate -> 5-Formyltetrahydrofolate + H+ | cytosol | 2.1.2.10 | - | -
Aminomethyltransferase | 5-Formyltetrahydrofolate + H+ -> H2O + 5,10-Methenyltetrahydrofolate | cytosol | 2.1.2.10 | WP_018297124.1 | -
5 formethyltetrahydrofolate cyclo ligase | 5-Formyltetrahydrofolate + ATP -> ADP + 5,10-Methenyltetrahydrofolate + Phosphate | cytosol | 6.3.3.2 | WP_018297562.1 | -
Methylenetetrahydrofolate dehydrogenase  NAD | 5,10-Methylenetetrahydrofolate + NAD+ -> 5,10-Methenyltetrahydrofolate + NADH | cytosol | 1.5.1.15 | WP_018297679.1 | -
5,10-methylenetetrahydrofolate reductase (NADH) | 2 H+ + 5,10-Methylenetetrahydrofolate + NADH -> 5-Methyltetrahydrofolate + NAD+ | cytosol | 1.5.1.20 | WP_026196390.1 | -
5 10 methylenetetrahydrofolatereductase  NADPH | 2 H+ + 5,10-Methylenetetrahydrofolate + NADPH -> 5-Methyltetrahydrofolate + NADP+ | cytosol | 1.5.1.20 | WP_026196390.1 | -
2-amino-4-hydroxy-6-hydroxymethyldihydropteridine diphosphokinase | ATP + 2 Amino 4 hydroxy 6 hydroxymethyl 7 8 dihydropteridine -> AMP + H+ + 2 Amino 4 hydroxy 6 hydroxymethyl 7 8 dihydropteridine diphosphate | cytosol | - | WP_018297318.1 | -
Dihydropteroate synthase | 4-Aminobenzoate + 2 Amino 4 hydroxy 6 hydroxymethyl 7 8 dihydropteridine diphosphate -> Dihydropteroate + Diphosphate | cytosol | 2.5.1.15 | WP_026196290.1 or WP_033377652.1 | -

Subsystem: Folate Metabolism